Flagellar assembly - Borrelia hermsii DAH
KEGG pathway bhr02040
Organism: Borrelia hermsii DAH (Prokaryotes > Bacteria > Spirochaetota > Borrelia)
The steps and any description are KEGG's general ones. This genome's genes are matched to them by orthology.
Class: Cellular Processes > Cell motility

Genes:
* BH0292: flagellar hook-basal body complex protein FliE [K02408]
* BH0291: flagellar M-ring protein FliF [K02409]
* BH0290: flagellar motor switch protein FliG [K02410]
* BH0221: flagellar motor switch protein FliG [K02410]
* BH0289: flagellar assembly protein FliH [K02411]
* BH0288: flagellum-specific ATP synthase [K02412; EC 7.4.2.8]
* BH0279: flagellar protein FliL [K02415]
* BH0278: flagellar motor switch protein FliM [K02416]
* BH0277: flagellar motor switch protein FliN [K02417]
* BH0276: flagellar biosynthetic protein FliZ [K02418]
* BH0275: flagellar biosynthetic protein FliP [K02419]
* BH0274: flagellar biosynthetic protein FliQ [K02420]
* BH0273: flagellar biosynthetic protein FliR [K02421]
* BH0271: flagellar biosynthesis protein FlhA [K02400]
* BH0272: flagellar biosynthetic protein FlhB [K02401]
* BH0294: flagellar basal-body rod protein FlgB [K02387]
* BH0293: flagellar basal-body rod protein FlgC [K02388]
* BH0284: basal-body rod modification protein FlgD [K02389]
* BH0283: flagellar hook protein FlgE [K02390]
* BH0775: flagellar basal-body rod protein FlgF [K02391]
* BH0774: flagellar basal-body rod protein FlgG [K02392]
* BH0772: flagellar P-ring protein FlgI [K02394]
* BH0771A: flagellar protein FlgJ [K02395]
* BH0181: flagellar hook-associated protein 1 [K02396]
* BH0182: flagellar hook-associated protein 3 [K02397]
* BH0147: flagellin [K02406]
* BH0149: flagellar hook-associated protein 2 [K02407]
* BH0550: flagellar protein FliS [K02422]
* BH0281: chemotaxis MotA protein [K02556]
* BH0280: chemotaxis MotB protein [K02557]
* BH0712: RNA polymerase sigma factor RpoD [K03086]
